Phenylpropanoid biosynthesis in Caloranaerobacter azorensis H53214
Subsystem of Caloranaerobacter_azorensis_H53214_SEED_model (LuisSoares/MMinte), a genome-scale metabolic model of Caloranaerobacter azorensis H53214. It holds 4 reactions and 1 gene.
The model file names no subsystems; reactions are grouped by the subsystem or pathway that their identifiers have in BiGG, VMH, KEGG or MetaCyc, so a group may be only a fragment of its pathway.

1. sinapoyl aldehyde:NAD oxidoreductase (rxn05142_c0), EC 1.2.1.68
   H2O + NAD + Sinapaldehyde <=> NADH + 2 H+ + Sinapate  (cytosol_0)
   Genes: fig|1156417.3.peg.1807

2. sinapoyl aldehyde:NADP oxidoreductase (rxn05143_c0), EC 1.2.1.68
   H2O + NADP + Sinapaldehyde <=> NADPH + 2 H+ + Sinapate  (cytosol_0)
   Genes: fig|1156417.3.peg.1807

3. Coniferyl aldehyde:NAD oxidoreductase (rxn03970_c0), EC 1.2.1.68
   H2O + NAD + Ferulaldehyde <=> NADH + 2 H+ + Ferulate  (cytosol_0)
   Genes: fig|1156417.3.peg.1807

4. Coniferyl aldehyde:NADP oxidoreductase (rxn03971_c0), EC 1.2.1.68
   H2O + NADP + Ferulaldehyde <=> NADPH + 2 H+ + Ferulate  (cytosol_0)
   Genes: fig|1156417.3.peg.1807